Phospholipid metabolism in Jezberella montanilacus

Class: Lipid metabolism. Proteins placed by automatic annotation (unreviewed entries).

Member: acyl phosphate:glycerol-3-phosphate acyltransferase (EC 2.3.1.275). Genes: plsY (BCM14_0475, A0A2T0XJG1)
  an acyl phosphate + sn-glycerol 3-phosphate = a 1-acyl-sn-glycero-3-phosphate + phosphate [RHEA:34075]
Member: phosphate acyltransferase (EC 2.3.1.274). Genes: plsX (BCM14_2031, A0A2T0XF82)
  a fatty acyl-[ACP] + phosphate = an acyl phosphate + holo-[ACP] [RHEA:42292]
